MapMan bin: Chromatin organisation > post-translational histone modification > histone acetylation > NuA4 histone acetyltransferase complex > TINTIN module
Species: Cucumis sativus
Database: MapMan bin assignment (MapMan store resource 536)
Identifier: 12.3.2.1.3
Parent bin: Chromatin organisation > post-translational histone modification > histone acetylation > NuA4 histone acetyltransferase complex
Child terms with annotated genes: Chromatin organisation > post-translational histone modification > histone acetylation > NuA4 histone acetyltransferase complex > TINTIN module > component EAF7 (1); Chromatin organisation > post-translational histone modification > histone acetylation > NuA4 histone acetyltransferase complex > TINTIN module > methylation reader component MRG (2)

Chromatin organisation > post-translational histone modification > histone acetylation > NuA4 histone acetyltransferase complex > TINTIN module > component EAF7 (1):
csav3_5g033260

Chromatin organisation > post-translational histone modification > histone acetylation > NuA4 histone acetyltransferase complex > TINTIN module > methylation reader component MRG (2):
csav3_4g034740, csav3_6g043580
